Monobactam biosynthesis - Helicobacter felistomachi
KEGG pathway hfi00261
Organism: Helicobacter felistomachi (Prokaryotes > Bacteria > Campylobacterota > Helicobacter)
The steps and any description are KEGG's general ones. This genome's genes are matched to them by orthology.
Only part of this genome's gene assignments is listed here.
Class: Metabolism > Biosynthesis of other secondary metabolites

Monobactams are beta-lactam antibiotics containing a monocyclic beta-lactam nucleus, which is structurally different from penicillin and cephalosporin core structures with another fused ring. This diagram shows biosynthesis of nocardicin A, a naturally occurring monobactam, via the pentapeptide formed by condensation of L-4-hydroxyphenylglycine (L-pHPG), L-arginine and L-serine. Other naturally occurring monobactams are also shown but the biosynthetic pathway is not yet fully characterized. Sulfazecin and other 3-aminomonobactamic acid derivatives are derived from serine or threonine, and tabtoxinine-beta-lactam is a phytotoxin. Aztreonam, a synthetic monobactam originally isolated as SQ 26,180 from Chromobacterium violaceum, is the first clinically used monobactam.

## Reactions
* L-Aspartate => 4-Phospho-L-aspartate. ATP + L-Aspartate <=> ADP + 4-Phospho-L-aspartate (R00480, EC 2.7.2.4). Catalysed by aspartate kinase: lysC (NHP21005_06320).
* Pyruvate + L-Aspartate 4-semialdehyde => (2S,4S)-4-Hydroxy-2,3,4,5-tetrahydrodipicolinate. L-Aspartate 4-semialdehyde + Pyruvate <=> (2S,4S)-4-Hydroxy-2,3,4,5-tetrahydrodipicolinate + H2O (R10147, EC 4.3.3.7). Catalysed by 4-hydroxy-tetrahydrodipicolinate synthase: dapA (NHP21005_00690).
* (2S,4S)-4-Hydroxy-2,3,4,5-tetrahydrodipicolinate => 2,3,4,5-Tetrahydrodipicolinate. 2,3,4,5-Tetrahydrodipicolinate + NAD+ + H2O <=> (2S,4S)-4-Hydroxy-2,3,4,5-tetrahydrodipicolinate + NADH + H+ (R04198, EC 1.17.1.8). Catalysed by 4-hydroxy-tetrahydrodipicolinate reductase: dapB (NHP21005_03580).
* (2S,4S)-4-Hydroxy-2,3,4,5-tetrahydrodipicolinate => 2,3,4,5-Tetrahydrodipicolinate. 2,3,4,5-Tetrahydrodipicolinate + NADP+ + H2O <=> (2S,4S)-4-Hydroxy-2,3,4,5-tetrahydrodipicolinate + NADPH + H+ (R04199, EC 1.17.1.8). Catalysed by 4-hydroxy-tetrahydrodipicolinate reductase: dapB.

## Other genes on the map
* asd (NHP21005_18570): aspartate-semialdehyde dehydrogenase [K00133; EC 1.2.1.11]
